One subsystem of AGORA2 Bifidobacterium stercoris ERR1204054, a genome-scale metabolic model of Bifidobacterium stercoris ERR1204054, version 2.01: 111 reactions and 10 genes.

1. myristoyl-1-acylglycerol-3-phosphate O-acyltransferase, EC 2.3.1.51
   1-tetradecanoyl-sn-glycerol 3-phosphate + Tetradecanoyl-CoA (n-C14:0CoA) -> CoA + 1,2-ditetradecanoyl-sn-glycerol 3-phosphate  (cytosol)
   Genes: ERR1204054.contigs.RAST.CDS.1069 or ERR1204054.contigs.RAST.CDS.1705

2. CDP-diacylglycerol synthetase (n-C14:0), EC 2.7.7.41
   CTP + H+ + 1,2-ditetradecanoyl-sn-glycerol 3-phosphate -> CDP-1,2-ditetradecanoylglycerol + Diphosphate  (cytosol)
   Genes: ERR1204054.contigs.RAST.CDS.1372

3. Phosphatidylglycerol synthase (n-C14:0), EC 2.7.8.5
   CDP-1,2-ditetradecanoylglycerol + Glycerol 3-phosphate -> CMP + H+ + Phosphatidylglycerophosphate (ditetradecanoyl, n-C14:0)  (cytosol)
   Genes: ERR1204054.contigs.RAST.CDS.1388 or ERR1204054.contigs.RAST.CDS.1717 or ERR1204054.contigs.RAST.CDS.1383

4. palmitoyl-1-acylglycerol-3-phosphate O-acyltransferase, EC 2.3.1.51
   1-hexadecanoyl-sn-glycerol 3-phosphate + Palmitoyl-CoA (n-C16:0CoA) -> CoA + 1,2-dihexadecanoyl-sn-glycerol 3-phosphate  (cytosol)
   Genes: ERR1204054.contigs.RAST.CDS.1705 or ERR1204054.contigs.RAST.CDS.1069

5. CDP-diacylglycerol synthetase (n-C16:0), EC 2.7.7.41
   CTP + H+ + 1,2-dihexadecanoyl-sn-glycerol 3-phosphate -> CDP-1,2-dihexadecanoylglycerol + Diphosphate  (cytosol)
   Genes: ERR1204054.contigs.RAST.CDS.1372

6. Phosphatidylglycerol synthase (n-C16:0), EC 2.7.8.5
   CDP-1,2-dihexadecanoylglycerol + Glycerol 3-phosphate -> CMP + H+ + Phosphatidylglycerophosphate (dihexadecanoyl, n-C16:0)  (cytosol)
   Genes: ERR1204054.contigs.RAST.CDS.1717 or ERR1204054.contigs.RAST.CDS.1383 or ERR1204054.contigs.RAST.CDS.1388

7. anteisopentadecanoyl-1-acylglycerol-3-phosphate O-acyltransferase, EC 2.3.1.51
   1-anteisopentadecanoyl-sn-glycerol 3-phosphate (12-methyl-tetradecanoyl, anteiso-C15) + fa4coa,Anteiso-C15:0 CoA Anteisopentadecanoyl-CoA -> CoA + H+ + 1,2-dianteisopentadecanoyl-sn-glycerol 3-phosphate (12-methyl-tetradecanoyl, anteiso-C15)  (cytosol)
   Genes: ERR1204054.contigs.RAST.CDS.1705 or ERR1204054.contigs.RAST.CDS.1069

8. anteisopentadecanoyl-phosphatidate cytidylyltransferase, EC 2.7.7.41
   CTP + H+ + 1,2-dianteisopentadecanoyl-sn-glycerol 3-phosphate (12-methyl-tetradecanoyl, anteiso-C15) -> CDP-1,2-dianteisopentadecanoylglycerol (12-methyl-tetradecanoyl, anteiso-C15) + Diphosphate  (cytosol)
   Genes: ERR1204054.contigs.RAST.CDS.1372

9. anteisopentadecanoyl-CDPdiacylglycerolsn-glycerol-3-phosphate 3-phosphatidyltransferase, EC 2.7.8.5
   CDP-1,2-dianteisopentadecanoylglycerol (12-methyl-tetradecanoyl, anteiso-C15) + Glycerol 3-phosphate -> CMP + H+ + Phosphatidylglycerophosphate (12-methyl-tetradecanoyl, anteiso-C15)  (cytosol)
   Genes: ERR1204054.contigs.RAST.CDS.1717 or ERR1204054.contigs.RAST.CDS.1383 or ERR1204054.contigs.RAST.CDS.1388

10. isotetradecanoyl-1-acylglycerol-3-phosphate O-acyltransferase, EC 2.3.1.51
   1-isotetradecanoyl-sn-glycerol 3-phosphate (12-methyl-tridecanoyl, iso-C14) + fa1coa,Iso-C14:0 CoA Isotetradecanoyl-CoA -> CoA + H+ + 1,2-diisotetradecanoyl-sn-glycerol 3-phosphate (12-methyl-tridecanoyl, iso-C14)  (cytosol)
   Genes: ERR1204054.contigs.RAST.CDS.1069 or ERR1204054.contigs.RAST.CDS.1705

11. isotetradecanoyl-phosphatidate cytidylyltransferase, EC 2.7.7.41
   CTP + H+ + 1,2-diisotetradecanoyl-sn-glycerol 3-phosphate (12-methyl-tridecanoyl, iso-C14) -> CDP-1,2-diisotetradecanoylglycerol (12-methyl-tridecanoyl, iso-C14) + Diphosphate  (cytosol)
   Genes: ERR1204054.contigs.RAST.CDS.1372

12. isotetradecanoyl-CDPdiacylglycerolsn-glycerol-3-phosphate 3-phosphatidyltransferase, EC 2.7.8.5
   CDP-1,2-diisotetradecanoylglycerol (12-methyl-tridecanoyl, iso-C14) + Glycerol 3-phosphate -> CMP + H+ + Phosphatidylglycerophosphate (12-methyltridecanoyl, iso-C14)  (cytosol)
   Genes: ERR1204054.contigs.RAST.CDS.1717 or ERR1204054.contigs.RAST.CDS.1383 or ERR1204054.contigs.RAST.CDS.1388

13. isopentadecanoyl-1-acylglycerol-3-phosphate O-acyltransferase, EC 2.3.1.51
   1-isopentadecanoyl-sn-glycerol 3-phosphate (13-methyl-tetradecanoyl, iso-C15) + fa3coa,Iso-C15:0 CoA Isopentadecanoyl-CoA -> CoA + H+ + 1,2-diisopentadecanoyl-sn-glycerol 3-phosphate (13-methyl-tetradecanoyl, iso-C15)  (cytosol)
   Genes: ERR1204054.contigs.RAST.CDS.1705 or ERR1204054.contigs.RAST.CDS.1069

14. isopentadecanoyl-phosphatidate cytidylyltransferase, EC 2.7.7.41
   CTP + H+ + 1,2-diisopentadecanoyl-sn-glycerol 3-phosphate (13-methyl-tetradecanoyl, iso-C15) -> CDP-1,2-diisopentadecanoylglycerol (13-methyl-tetradecanoyl, iso-C15) + Diphosphate  (cytosol)
   Genes: ERR1204054.contigs.RAST.CDS.1372

15. isopentadecanoyl-CDPdiacylglycerolsn-glycerol-3-phosphate 3-phosphatidyltransferase, EC 2.7.8.5
   CDP-1,2-diisopentadecanoylglycerol (13-methyl-tetradecanoyl, iso-C15) + Glycerol 3-phosphate -> CMP + H+ + Phosphatidylglycerophosphate (13-methyltetradecanoyl, iso-C15)  (cytosol)
   Genes: ERR1204054.contigs.RAST.CDS.1388 or ERR1204054.contigs.RAST.CDS.1383 or ERR1204054.contigs.RAST.CDS.1717

16. isohexadecanoyl-1-acylglycerol-3-phosphate O-acyltransferase, EC 2.3.1.51
   1-isohexadecanoyl-sn-glycerol 3-phosphate (14-methyl-pentadecanoyl, iso-C16) + fa6coa,Iso-C16:0 CoA Isohexadecanoyl-CoA -> CoA + H+ + 1,2-diisohexadecanoyl-sn-glycerol 3-phosphate (14-methyl-pentadecanoyl, iso-C16)  (cytosol)
   Genes: ERR1204054.contigs.RAST.CDS.1069 or ERR1204054.contigs.RAST.CDS.1705

17. isohexadecanoyl-phosphatidate cytidylyltransferase, EC 2.7.7.41
   CTP + H+ + 1,2-diisohexadecanoyl-sn-glycerol 3-phosphate (14-methyl-pentadecanoyl, iso-C16) -> CDP-1,2-diisohexadecanoylglycerol (14-methyl-pentadecanoyl, iso-C16) + Diphosphate  (cytosol)
   Genes: ERR1204054.contigs.RAST.CDS.1372

18. isohexadecanoyl-CDPdiacylglycerolsn-glycerol-3-phosphate 3-phosphatidyltransferase, EC 2.7.8.5
   CDP-1,2-diisohexadecanoylglycerol (14-methyl-pentadecanoyl, iso-C16) + Glycerol 3-phosphate -> CMP + H+ + Phosphatidylglycerophosphate (14-methylpentadecanoyl, iso-C16)  (cytosol)
   Genes: ERR1204054.contigs.RAST.CDS.1388 or ERR1204054.contigs.RAST.CDS.1717 or ERR1204054.contigs.RAST.CDS.1383

19. 1-tetradecanoyl-sn-glycerol 3-phosphate O-acyltransferase (n-C12:0), EC 2.3.1.51
   1-acyl-sn-glycerol 3-phosphate(2-) + Dodecanoyl-ACP (n-C12:0ACP) -> acyl carrier protein + 1,2-didodecanoyl-sn-glycerol 3-phosphate  (cytosol)
   Genes: ERR1204054.contigs.RAST.CDS.1705 or ERR1204054.contigs.RAST.CDS.1069

20. 2-methylbutanoyl-CoA[acyl-carrier-protein] transferase, EC 2.3.1.180
   2-methylbutanoyl-CoA(4-) + acyl carrier protein <-> 2-methylbutanoyl-ACP,2-methylbutyryl-ACP + CoA  (cytosol)

21. 14-methyl-hexa-decanoyl-ACP[acyl-carrier-protein] transferase, EC 2.3.1.180
   14-methyl-hexa-decanoyl-ACP + CoA <-> acyl carrier protein + fa12coa,Anteiso-C17:0 CoA Anteisoheptadecanoyl-CoA  (cytosol)

22. 15-methyl-hexa-decanoyl-ACP[acyl-carrier-protein] transferase, EC 2.3.1.180
   15-methyl-hexa-decanoyl-ACP + CoA <-> acyl carrier protein + fa11coa, Iso-C17:0 CoA Isoheptadecanoyl-CoA  (cytosol)

23. 3-methylbutanoyl-CoA[acyl-carrier-protein] transferase, EC 2.3.1.180
   acyl carrier protein + Isovaleryl-CoA <-> 3-methylbutanoyl-ACP,isovaleryl-ACP + CoA  (cytosol)

24. stearyl-ACP[acyl-carrier-protein] transferase, EC 2.3.1.180
   CoA + Octadecanoyl-ACP (n-C18:0ACP) <-> acyl carrier protein + Stearoyl-CoA (n-C18:0CoA)  (cytosol)

25. stearoyl-1-acylglycerol-3-phosphate O-acyltransferase, EC 2.3.1.51
   1-octadecanoyl-sn-glycerol 3-phosphate + Stearoyl-CoA (n-C18:0CoA) -> CoA + 1,2-dioctadecanoyl-sn-glycerol 3-phosphate  (cytosol)
   Genes: ERR1204054.contigs.RAST.CDS.1705 or ERR1204054.contigs.RAST.CDS.1069

26. CDP-diacylglycerol synthetase (n-C18:0), EC 2.7.7.41
   CTP + H+ + 1,2-dioctadecanoyl-sn-glycerol 3-phosphate -> CDP-1,2-dioctadecanoylglycerol + Diphosphate  (cytosol)
   Genes: ERR1204054.contigs.RAST.CDS.1372

27. Phosphatidylglycerol synthase (n-C18:0), EC 2.7.8.5
   CDP-1,2-dioctadecanoylglycerol + Glycerol 3-phosphate -> CMP + H+ + Phosphatidylglycerophosphate (dioctadecanoyl, n-C18:0)  (cytosol)
   Genes: ERR1204054.contigs.RAST.CDS.1717 or ERR1204054.contigs.RAST.CDS.1383 or ERR1204054.contigs.RAST.CDS.1388

28. phosphatidylglycerol phosphate phosphatase (n-C18:0), EC 3.1.3.27
   H2O + Phosphatidylglycerophosphate (dioctadecanoyl, n-C18:0) -> Phosphatidylglycerol (dioctadecanoyl, n-C18:0) + phosphate  (cytosol)

29. stearoyl-cardiolipin synthase, EC 2.7.8.-
   2 Phosphatidylglycerol (dioctadecanoyl, n-C18:0) <-> cardiolipin (tetraoctadecanoyl, n-C18:0) + Glycerol  (cytosol)

30. anteisoheptadecanoyl-cardiolipin synthase, EC 2.7.8.-
   2 Phosphatidylglycerol (14-methyl-hexadecanoyl, anteiso-C17) <-> cardiolipin (14-methyl-hexadecanoyl, anteiso-C17) + Glycerol  (cytosol)

31. isoheptadecanoyl-cardiolipin synthase, EC 2.7.8.-
   2 Phosphatidylglycerol (15-methyl-hexadecanoyl, iso-C17) <-> cardiolipin (15-methyl-hexadecanoyl, iso-C17) + Glycerol  (cytosol)

32. Phosphatidylserine syntase (n-C18:0), EC 2.7.8.8
   CDP-1,2-dioctadecanoylglycerol + L-serine -> CMP + H+ + phosphatidylserine (dioctadecanoyl, n-C18:0)  (cytosol)

33. Phosphatidylserine decarboxylase (n-C18:0), EC 4.1.1.65
   H+ + phosphatidylserine (dioctadecanoyl, n-C18:0) -> CO2 + phosphatidylethanolamine (dioctadecanoyl, n-C18:0)  (cytosol)

34. isoheptadecanoyl-1-acylglycerol-3-phosphate O-acyltransferase, EC 2.3.1.51
   1-isoheptadecanoyl-sn-glycerol 3-phosphate (15-methyl-hexadecanoyl, iso-C17) + fa11coa, Iso-C17:0 CoA Isoheptadecanoyl-CoA -> CoA + 1,2-diisoheptadecanoyl-sn-glycerol 3-phosphate (15-methyl-hexadecanoyl, iso-C17)  (cytosol)
   Genes: ERR1204054.contigs.RAST.CDS.1705 or ERR1204054.contigs.RAST.CDS.1069

35. isoheptadecanoyl-phosphatidate cytidylyltransferase, EC 2.7.7.41
   CTP + H+ + 1,2-diisoheptadecanoyl-sn-glycerol 3-phosphate (15-methyl-hexadecanoyl, iso-C17) -> CDP-1,2-diisoheptadecanoylglycerol (15-methyl-hexadecanoyl, iso-C17) + Diphosphate  (cytosol)
   Genes: ERR1204054.contigs.RAST.CDS.1372

36. isoheptadecanoyl-CDPdiacylglycerolsn-glycerol-3-phosphate 3-phosphatidyltransferase, EC 2.7.8.5
   CDP-1,2-diisoheptadecanoylglycerol (15-methyl-hexadecanoyl, iso-C17) + Glycerol 3-phosphate -> CMP + H+ + Phosphatidylglycerophosphate (15-methyl-hexadecanoyl, iso-C17)  (cytosol)
   Genes: ERR1204054.contigs.RAST.CDS.1388 or ERR1204054.contigs.RAST.CDS.1383 or ERR1204054.contigs.RAST.CDS.1717

37. isoheptadecanoyl-Phosphatidylglycerophosphate phosphohydrolase, EC 3.1.3.27
   H2O + Phosphatidylglycerophosphate (15-methyl-hexadecanoyl, iso-C17) -> Phosphatidylglycerol (15-methyl-hexadecanoyl, iso-C17) + phosphate  (cytosol)

38. isoheptadecanoyl-CDPdiacylglycerol-serine O-phosphatidyltransferase, EC 2.7.8.8
   CDP-1,2-diisoheptadecanoylglycerol (15-methyl-hexadecanoyl, iso-C17) + L-serine -> CMP + H+ + Phosphatidylserine (15-methyl-hexadecanoyl, iso-C17)  (cytosol)

39. isoheptadecanoyl-phosphatidylserine decarboxylase, EC 4.1.1.65
   H+ + Phosphatidylserine (15-methyl-hexadecanoyl, iso-C17) -> CO2 + Phosphatidylethanolamine (15-methyl-hexadecanoyl, iso-C17)  (cytosol)

40. isoheptadecanoyl-glycerol-3-phosphate O-acyltransferase, EC 2.3.1.15
   Glycerol 3-phosphate + fa11coa, Iso-C17:0 CoA Isoheptadecanoyl-CoA -> 1-isoheptadecanoyl-sn-glycerol 3-phosphate (15-methyl-hexadecanoyl, iso-C17) + CoA  (cytosol)

41. anteisoheptadecanoyl-1-acylglycerol-3-phosphate O-acyltransferase, EC 2.3.1.51
   1-anteisoheptadecanoyl-sn-glycerol 3-phosphate (14-methyl-hexadecanoyl, anteiso-C17) + fa12coa,Anteiso-C17:0 CoA Anteisoheptadecanoyl-CoA -> CoA + 1,2-dianteisoheptadecanoyl-sn-glycerol 3-phosphate (14-methyl-hexadecanoyl, anteiso-C17)  (cytosol)
   Genes: ERR1204054.contigs.RAST.CDS.1069 or ERR1204054.contigs.RAST.CDS.1705

42. anteisoheptadecanoyl-phosphatidate cytidylyltransferase, EC 2.7.7.41
   CTP + H+ + 1,2-dianteisoheptadecanoyl-sn-glycerol 3-phosphate (14-methyl-hexadecanoyl, anteiso-C17) -> CDP-1,2-dianteisoheptadecanoylglycerol (14-methyl-hexadecanoyl, anteiso-C17) + Diphosphate  (cytosol)
   Genes: ERR1204054.contigs.RAST.CDS.1372

43. anteisoheptadecanoyl-CDPdiacylglycerolsn-glycerol-3-phosphate 3-phosphatidyltransferase, EC 2.7.8.5
   CDP-1,2-dianteisoheptadecanoylglycerol (14-methyl-hexadecanoyl, anteiso-C17) + Glycerol 3-phosphate -> CMP + H+ + Phosphatidylglycerophosphate (14-methyl-hexadecanoyl, anteiso-C17)  (cytosol)
   Genes: ERR1204054.contigs.RAST.CDS.1717 or ERR1204054.contigs.RAST.CDS.1383 or ERR1204054.contigs.RAST.CDS.1388

44. anteisoheptadecanoyl-Phosphatidylglycerophosphate phosphohydrolase, EC 3.1.3.27
   H2O + Phosphatidylglycerophosphate (14-methyl-hexadecanoyl, anteiso-C17) -> Phosphatidylglycerol (14-methyl-hexadecanoyl, anteiso-C17) + phosphate  (cytosol)

45. anteisoheptadecanoyl-CDPdiacylglycerol-serine O-phosphatidyltransferase, EC 2.7.8.8
   CDP-1,2-dianteisoheptadecanoylglycerol (14-methyl-hexadecanoyl, anteiso-C17) + L-serine -> CMP + H+ + Phosphatidylserine (14-methyl-hexadecanoyl, anteiso-C17)  (cytosol)

46. anteisoheptadecanoyl-phosphatidylserine decarboxylase, EC 4.1.1.65
   H+ + Phosphatidylserine (14-methyl-hexadecanoyl, anteiso-C17) -> CO2 + Phosphatidylethanolamine (14-methyl-hexadecanoyl, anteiso-C17)  (cytosol)

47. anteisoheptadecanoyl-glycerol-3-phosphate O-acyltransferase, EC 2.3.1.15
   fa12coa,Anteiso-C17:0 CoA Anteisoheptadecanoyl-CoA + Glycerol 3-phosphate -> 1-anteisoheptadecanoyl-sn-glycerol 3-phosphate (14-methyl-hexadecanoyl, anteiso-C17) + CoA  (cytosol)

48. CDP-diacylglycerol synthetase (n-C12:0), EC 2.7.7.41
   CTP + H+ + 1,2-didodecanoyl-sn-glycerol 3-phosphate -> CDP-1,2-didodecanoylglycerol + Diphosphate  (cytosol)
   Genes: ERR1204054.contigs.RAST.CDS.1372

49. Phosphatidylglycerol synthase (n-C12:0), EC 2.7.8.5
   CDP-1,2-didodecanoylglycerol + Glycerol 3-phosphate -> CMP + H+ + Phosphatidylglycerophosphate (didodecanoyl, n-C12:0)  (cytosol)
   Genes: ERR1204054.contigs.RAST.CDS.1717 or ERR1204054.contigs.RAST.CDS.1383 or ERR1204054.contigs.RAST.CDS.1388

50. 1-tetradecanoyl-sn-glycerol 3-phosphate O-acyltransferase (n-C14:0), EC 2.3.1.51
   1-tetradecanoyl-sn-glycerol 3-phosphate + Myristoyl-ACP (n-C14:0ACP) -> acyl carrier protein + 1,2-ditetradecanoyl-sn-glycerol 3-phosphate  (cytosol)
   Genes: ERR1204054.contigs.RAST.CDS.1069 or ERR1204054.contigs.RAST.CDS.1705

51. 1-tetradec-7-enoyl-sn-glycerol 3-phosphate O-acyltransferase (n-C14:1), EC 2.3.1.51
   1-tetradec-7-enoyl-sn-glycerol 3-phosphate + cis-tetradec-7-enoyl-[acyl-carrier protein] (n-C14:1) -> acyl carrier protein + 1,2-ditetradec-7-enoyl-sn-glycerol 3-phosphate  (cytosol)
   Genes: ERR1204054.contigs.RAST.CDS.1705 or ERR1204054.contigs.RAST.CDS.1069

52. CDP-diacylglycerol synthetase (n-C14:1), EC 2.7.7.41
   CTP + H+ + 1,2-ditetradec-7-enoyl-sn-glycerol 3-phosphate -> CDP-1,2-ditetradec-7-enoylglycerol + Diphosphate  (cytosol)
   Genes: ERR1204054.contigs.RAST.CDS.1372

53. Phosphatidylglycerol synthase (n-C14:1), EC 2.7.8.5
   CDP-1,2-ditetradec-7-enoylglycerol + Glycerol 3-phosphate -> CMP + H+ + Phosphatidylglycerophosphate (ditetradec-7-enoyl, n-C14:1)  (cytosol)
   Genes: ERR1204054.contigs.RAST.CDS.1388 or ERR1204054.contigs.RAST.CDS.1383 or ERR1204054.contigs.RAST.CDS.1717

54. 1-hexadecanoyl-sn-glycerol 3-phosphate O-acyltransferase (n-C16:0), EC 2.3.1.51
   1-hexadecanoyl-sn-glycerol 3-phosphate + Palmitoyl-ACP (n-C16:0ACP) -> acyl carrier protein + 1,2-dihexadecanoyl-sn-glycerol 3-phosphate  (cytosol)
   Genes: ERR1204054.contigs.RAST.CDS.1705 or ERR1204054.contigs.RAST.CDS.1069

55. 1-hexadec-7-enoyl-sn-glycerol 3-phosphate O-acyltransferase (n-C16:1), EC 2.3.1.51
   1-hexadec-9-enoyl-sn-glycerol 3-phosphate + cis-hexadec-9-enoyl-[acyl-carrier protein] (n-C16:1) -> acyl carrier protein + 1,2-dihexadec-9-enoyl-sn-glycerol 3-phosphate  (cytosol)
   Genes: ERR1204054.contigs.RAST.CDS.1705 or ERR1204054.contigs.RAST.CDS.1069

56. CDP-diacylglycerol synthetase (n-C16:1), EC 2.7.7.41
   CTP + H+ + 1,2-dihexadec-9-enoyl-sn-glycerol 3-phosphate -> CDP-1,2-dihexadec-9-enoylglycerol + Diphosphate  (cytosol)
   Genes: ERR1204054.contigs.RAST.CDS.1372

57. Phosphatidylglycerol synthase (n-C16:1), EC 2.7.8.5
   CDP-1,2-dihexadec-9-enoylglycerol + Glycerol 3-phosphate -> CMP + H+ + Phosphatidylglycerophosphate (dihexadec-9-enoyl, n-C16:1)  (cytosol)
   Genes: ERR1204054.contigs.RAST.CDS.1717 or ERR1204054.contigs.RAST.CDS.1383 or ERR1204054.contigs.RAST.CDS.1388

58. 1-octadec-7-enoyl-sn-glycerol 3-phosphate O-acyltransferase (n-C18:1), EC 2.3.1.51
   1-octadec-11-enoyl-sn-glycerol 3-phosphate + cis-octadec-11-enoyl-[acyl-carrier protein] (n-C18:1) -> acyl carrier protein + 1,2-dioctadec-11-enoyl-sn-glycerol 3-phosphate  (cytosol)
   Genes: ERR1204054.contigs.RAST.CDS.1705 or ERR1204054.contigs.RAST.CDS.1069

59. CDP-diacylglycerol synthetase (n-C18:1), EC 2.7.7.41
   CTP + H+ + 1,2-dioctadec-11-enoyl-sn-glycerol 3-phosphate -> CDP-1,2-dioctadec-11-enoylglycerol + Diphosphate  (cytosol)
   Genes: ERR1204054.contigs.RAST.CDS.1372

60. Phosphatidylglycerol synthase (n-C18:1), EC 2.7.8.5
   CDP-1,2-dioctadec-11-enoylglycerol + Glycerol 3-phosphate -> CMP + H+ + Phosphatidylglycerophosphate (dioctadec-11-enoyl, n-C18:1)  (cytosol)
   Genes: ERR1204054.contigs.RAST.CDS.1717 or ERR1204054.contigs.RAST.CDS.1383 or ERR1204054.contigs.RAST.CDS.1388

61. Glycerophosphodiester Phosphodiesterase (Glycerophosphocholine), EC 3.1.4.2, 3.1.4.46
   sn-Glycero-3-phosphocholine + H2O -> Choline + Glycerol 3-phosphate + H+  (cytosol)
   Genes: ERR1204054.contigs.RAST.CDS.1004

62. glycerol-3-phosphate acyltransferase (C18:0), EC 2.3.1.15
   Glycerol 3-phosphate + Octadecanoyl-ACP (n-C18:0ACP) -> 1-octadecanoyl-sn-glycerol 3-phosphate + acyl carrier protein  (cytosol)

63. 1-octadecanoyl-sn-glycerol 3-phosphate O-acyltransferase (n-C18:0), EC 2.3.1.51
   1-octadecanoyl-sn-glycerol 3-phosphate + Octadecanoyl-ACP (n-C18:0ACP) -> acyl carrier protein + 1,2-dioctadecanoyl-sn-glycerol 3-phosphate  (cytosol)
   Genes: ERR1204054.contigs.RAST.CDS.1705 or ERR1204054.contigs.RAST.CDS.1069

64. Lysophospholipase L1 (2-acylglycerophosphotidate, n-C18:0), EC 3.1.1.5
   1-octadecanoyl-sn-glycerol 3-phosphate + H2O -> Glycerol 3-phosphate + H+ + octadecanoate (n-C18:0)  (cytosol)
   Genes: ERR1204054.contigs.RAST.CDS.898

65. glycerol-3-phosphate cytidylyltransferase, EC 2.7.7.39
   CTP + Glycerol 3-phosphate + H+ -> CDPglycerol + Diphosphate  (cytosol)

66. Glycerol-3-Phosphate Dehydrogenase (NAD), EC 1.1.1.94
   Glycerol 3-phosphate + NAD+ <-> Dihydroxyacetone phosphate + H+ + NADH  (cytosol)
   Genes: ERR1204054.contigs.RAST.CDS.1070

67. Alkaline Phosphatase, EC 3.1.3.1
   Dihydroxyacetone phosphate + H2O -> glycerone + phosphate  (cytosol)
   Genes: ERR1204054.contigs.RAST.CDS.302

68. glycerol-3-phosphate dehydrogenase (NADP), EC 1.1.1.94
   Glycerol 3-phosphate + NADP+ -> Dihydroxyacetone phosphate + H+ + NADPH  (cytosol)
   Genes: ERR1204054.contigs.RAST.CDS.1070

69. Lysophospholipase L1 (2-acylglycerophosphotidate, n-C12:0), EC 3.1.1.5
   1-acyl-sn-glycerol 3-phosphate(2-) + H2O -> laurate + Glycerol 3-phosphate + H+  (cytosol)
   Genes: ERR1204054.contigs.RAST.CDS.898

70. Lysophospholipase L1 (2-acylglycerophosphotidate, n-C14:0), EC 3.1.1.5
   1-tetradecanoyl-sn-glycerol 3-phosphate + H2O -> Glycerol 3-phosphate + H+ + tetradecanoate (n-C14:0)  (cytosol)
   Genes: ERR1204054.contigs.RAST.CDS.898

71. Lysophospholipase L1 (2-acylglycerophosphotidate, n-C14:1), EC 3.1.1.5
   1-tetradec-7-enoyl-sn-glycerol 3-phosphate + H2O -> Glycerol 3-phosphate + H+ + tetradecenoate (n-C14:1)  (cytosol)
   Genes: ERR1204054.contigs.RAST.CDS.898

72. Lysophospholipase L1 (2-acylglycerophosphotidate, n-C16:0), EC 3.1.1.5
   1-hexadecanoyl-sn-glycerol 3-phosphate + H2O -> Glycerol 3-phosphate + H+ + Hexadecanoate (n-C16:0)  (cytosol)
   Genes: ERR1204054.contigs.RAST.CDS.898

73. Lysophospholipase L1 (2-acylglycerophosphotidate, n-C16:1), EC 3.1.1.5
   1-hexadec-9-enoyl-sn-glycerol 3-phosphate + H2O -> Glycerol 3-phosphate + H+ + Hexadecenoate (n-C16:1)  (cytosol)
   Genes: ERR1204054.contigs.RAST.CDS.898

74. Lysophospholipase L1 (2-acylglycerophosphotidate, n-C18:1), EC 3.1.1.5
   1-octadec-11-enoyl-sn-glycerol 3-phosphate + H2O -> Glycerol 3-phosphate + H+ + octadecenoate (n-C18:1)  (cytosol)
   Genes: ERR1204054.contigs.RAST.CDS.898

75. Lysophospholipase L1 (2-acylglycerophosphoethanolamine, n-C12:0), EC 3.1.1.5
   1-Acyl-sn-glycero-3-phosphoethanolamine (n-C12:0) + H2O -> laurate + sn-Glycero-3-phosphoethanolamine + H+  (cytosol)
   Genes: ERR1204054.contigs.RAST.CDS.898

76. Glycerophosphodiester phosphodiesterase (Glycerophosphoethanolamine), EC 3.1.4.46
   sn-Glycero-3-phosphoethanolamine + H2O -> Ethanolamine + Glycerol 3-phosphate + H+  (cytosol)
   Genes: ERR1204054.contigs.RAST.CDS.1004

77. Lysophospholipase L1 (2-acylglycerophosphoethanolamine, n-C14:0), EC 3.1.1.5
   1-Acyl-sn-glycero-3-phosphoethanolamine (n-C14:0) + H2O -> sn-Glycero-3-phosphoethanolamine + H+ + tetradecanoate (n-C14:0)  (cytosol)
   Genes: ERR1204054.contigs.RAST.CDS.898

78. Lysophospholipase L1 (2-acylglycerophosphoethanolamine, n-C14:1), EC 3.1.1.5
   1-Acyl-sn-glycero-3-phosphoethanolamine (n-C14:1) + H2O -> sn-Glycero-3-phosphoethanolamine + H+ + tetradecenoate (n-C14:1)  (cytosol)
   Genes: ERR1204054.contigs.RAST.CDS.898

79. Lysophospholipase L1 (2-acylglycerophosphoethanolamine, n-C16:0), EC 3.1.1.5
   1-Acyl-sn-glycero-3-phosphoethanolamine (n-C16:0) + H2O -> sn-Glycero-3-phosphoethanolamine + H+ + Hexadecanoate (n-C16:0)  (cytosol)
   Genes: ERR1204054.contigs.RAST.CDS.898

80. Lysophospholipase L1 (2-acylglycerophosphoethanolamine, n-C16:1), EC 3.1.1.5
   1-Acyl-sn-glycero-3-phosphoethanolamine (n-C16:1) + H2O -> sn-Glycero-3-phosphoethanolamine + H+ + Hexadecenoate (n-C16:1)  (cytosol)
   Genes: ERR1204054.contigs.RAST.CDS.898

81. Lysophospholipase L1 (2-acylglycerophosphoethanolamine, n-C18:0), EC 3.1.1.5
   1-Acyl-sn-glycero-3-phosphoethanolamine (n-C18:0) + H2O -> sn-Glycero-3-phosphoethanolamine + H+ + octadecanoate (n-C18:0)  (cytosol)
   Genes: ERR1204054.contigs.RAST.CDS.898

82. Lysophospholipase L1 (2-acylglycerophosphoethanolamine, n-C18:1), EC 3.1.1.5
   1-Acyl-sn-glycero-3-phosphoethanolamine (n-C18:1) + H2O -> sn-Glycero-3-phosphoethanolamine + H+ + octadecenoate (n-C18:1)  (cytosol)
   Genes: ERR1204054.contigs.RAST.CDS.898

83. Lysophospholipase L1 (2-acylglycerophosphoglycerol, n-C12:0), EC 3.1.1.5
   1-Acyl-sn-glycero-3-phosphoglycerol (n-C12:0) + H2O -> laurate + Glycerophosphoglycerol + H+  (cytosol)
   Genes: ERR1204054.contigs.RAST.CDS.898

84. Glycerophosphodiester phosphodiesterase (Glycerophosphoglycerol), EC 3.1.4.46
   Glycerophosphoglycerol + H2O -> Glycerol 3-phosphate + Glycerol + H+  (cytosol)
   Genes: ERR1204054.contigs.RAST.CDS.1004

85. Lysophospholipase L1 (2-acylglycerophosphoglycerol, n-C14:0), EC 3.1.1.5
   1-Acyl-sn-glycero-3-phosphoglycerol (n-C14:0) + H2O -> Glycerophosphoglycerol + H+ + tetradecanoate (n-C14:0)  (cytosol)
   Genes: ERR1204054.contigs.RAST.CDS.898

86. Lysophospholipase L1 (2-acylglycerophosphoglycerol, n-C14:1), EC 3.1.1.5
   1-Acyl-sn-glycero-3-phosphoglycerol (n-C14:1) + H2O -> Glycerophosphoglycerol + H+ + tetradecenoate (n-C14:1)  (cytosol)
   Genes: ERR1204054.contigs.RAST.CDS.898

87. Lysophospholipase L1 (2-acylglycerophosphoglycerol, n-C16:0), EC 3.1.1.5
   1-Acyl-sn-glycero-3-phosphoglycerol (n-C16:0) + H2O -> Glycerophosphoglycerol + H+ + Hexadecanoate (n-C16:0)  (cytosol)
   Genes: ERR1204054.contigs.RAST.CDS.898

88. Lysophospholipase L1 (2-acylglycerophosphoglycerol, n-C16:1), EC 3.1.1.5
   1-Acyl-sn-glycero-3-phosphoglycerol (n-C16:1) + H2O -> Glycerophosphoglycerol + H+ + Hexadecenoate (n-C16:1)  (cytosol)
   Genes: ERR1204054.contigs.RAST.CDS.898

89. Lysophospholipase L1 (2-acylglycerophosphoglycerol, n-C18:0), EC 3.1.1.5
   1-Acyl-sn-glycero-3-phosphoglycerol (n-C18:0) + H2O -> Glycerophosphoglycerol + H+ + octadecanoate (n-C18:0)  (cytosol)
   Genes: ERR1204054.contigs.RAST.CDS.898

90. Lysophospholipase L1 (2-acylglycerophosphoglycerol, n-C18:1), EC 3.1.1.5
   1-Acyl-sn-glycero-3-phosphoglycerol (n-C18:1) + H2O -> Glycerophosphoglycerol + H+ + octadecenoate (n-C18:1)  (cytosol)
   Genes: ERR1204054.contigs.RAST.CDS.898

91. Lysophospholipase L2 (2-acylglycerophosphotidate, n-C12:0), EC 3.1.1.5
   2-dodecanoyl-sn-glycerol 3-phosphate + H2O -> laurate + Glycerol 3-phosphate + 2 H+  (cytosol)
   Genes: ERR1204054.contigs.RAST.CDS.898

92. Lysophospholipase L2 (2-acylglycerophosphotidate, n-C14:0), EC 3.1.1.5
   2-tetradecanoyl-sn-glycerol 3-phosphate + H2O -> Glycerol 3-phosphate + 2 H+ + tetradecanoate (n-C14:0)  (cytosol)
   Genes: ERR1204054.contigs.RAST.CDS.898

93. Lysophospholipase L2 (2-acylglycerophosphotidate, n-C14:1), EC 3.1.1.5
   2-tetradec-7-enoyl-sn-glycerol 3-phosphate + H2O -> Glycerol 3-phosphate + 2 H+ + tetradecenoate (n-C14:1)  (cytosol)
   Genes: ERR1204054.contigs.RAST.CDS.898

94. Lysophospholipase L2 (2-acylglycerophosphotidate, n-C16:0), EC 3.1.1.5
   2-hexadecanoyl-sn-glycerol 3-phosphate + H2O -> Glycerol 3-phosphate + 2 H+ + Hexadecanoate (n-C16:0)  (cytosol)
   Genes: ERR1204054.contigs.RAST.CDS.898

95. Lysophospholipase L2 (2-acylglycerophosphotidate, n-C16:1), EC 3.1.1.5
   2-hexadec-9-enoyl-sn-glycerol 3-phosphate + H2O -> Glycerol 3-phosphate + 2 H+ + Hexadecenoate (n-C16:1)  (cytosol)
   Genes: ERR1204054.contigs.RAST.CDS.898

96. Lysophospholipase L2 (2-acylglycerophosphotidate, n-C18:0), EC 3.1.1.5
   2-octadecanoyl-sn-glycerol 3-phosphate + H2O -> Glycerol 3-phosphate + 2 H+ + octadecanoate (n-C18:0)  (cytosol)
   Genes: ERR1204054.contigs.RAST.CDS.898

97. Lysophospholipase L2 (2-acylglycerophosphotidate, n-C18:1), EC 3.1.1.5
   2-octadec-11-enoyl-sn-glycerol 3-phosphate + H2O -> Glycerol 3-phosphate + 2 H+ + octadecenoate (n-C18:1)  (cytosol)
   Genes: ERR1204054.contigs.RAST.CDS.898

98. Lysophospholipase L2 (2-acylglycerophosphoethanolamine, n-C12:0), EC 3.1.1.5
   2-Acyl-sn-glycero-3-phosphoethanolamine (n-C12:0) + H2O -> laurate + sn-Glycero-3-phosphoethanolamine + H+  (cytosol)
   Genes: ERR1204054.contigs.RAST.CDS.898

99. Lysophospholipase L2 (2-acylglycerophosphoethanolamine, n-C14:0), EC 3.1.1.5
   2-Acyl-sn-glycero-3-phosphoethanolamine (n-C14:0) + H2O -> sn-Glycero-3-phosphoethanolamine + H+ + tetradecanoate (n-C14:0)  (cytosol)
   Genes: ERR1204054.contigs.RAST.CDS.898

100. Lysophospholipase L2 (2-acylglycerophosphoethanolamine, n-C14:1), EC 3.1.1.5
   2-Acyl-sn-glycero-3-phosphoethanolamine (n-C14:1) + H2O -> sn-Glycero-3-phosphoethanolamine + H+ + tetradecenoate (n-C14:1)  (cytosol)
   Genes: ERR1204054.contigs.RAST.CDS.898

101. Lysophospholipase L2 (2-acylglycerophosphoethanolamine, n-C16:0), EC 3.1.1.5
   2-Acyl-sn-glycero-3-phosphoethanolamine (n-C16:0) + H2O -> sn-Glycero-3-phosphoethanolamine + H+ + Hexadecanoate (n-C16:0)  (cytosol)
   Genes: ERR1204054.contigs.RAST.CDS.898

102. Lysophospholipase L2 (2-acylglycerophosphoethanolamine, n-C16:1), EC 3.1.1.5
   2-Acyl-sn-glycero-3-phosphoethanolamine (n-C16:1) + H2O -> sn-Glycero-3-phosphoethanolamine + H+ + Hexadecenoate (n-C16:1)  (cytosol)
   Genes: ERR1204054.contigs.RAST.CDS.898

103. Lysophospholipase L2 (2-acylglycerophosphoethanolamine, n-C18:0), EC 3.1.1.5
   2-Acyl-sn-glycero-3-phosphoethanolamine (n-C18:0) + H2O -> sn-Glycero-3-phosphoethanolamine + H+ + octadecanoate (n-C18:0)  (cytosol)
   Genes: ERR1204054.contigs.RAST.CDS.898

104. Lysophospholipase L2 (2-acylglycerophosphoethanolamine, n-C18:1), EC 3.1.1.5
   2-Acyl-sn-glycero-3-phosphoethanolamine (n-C18:1) + H2O -> sn-Glycero-3-phosphoethanolamine + H+ + octadecenoate (n-C18:1)  (cytosol)
   Genes: ERR1204054.contigs.RAST.CDS.898

105. Lysophospholipase L2 (2-acylglycerophosphoglycerol, n-C12:0), EC 3.1.1.5
   2-Acyl-sn-glycero-3-phosphoglycerol (n-C12:0) + H2O -> laurate + Glycerophosphoglycerol + H+  (cytosol)
   Genes: ERR1204054.contigs.RAST.CDS.898

106. Lysophospholipase L2 (2-acylglycerophosphoglycerol, n-C14:0), EC 3.1.1.5
   2-Acyl-sn-glycero-3-phosphoglycerol (n-C14:0) + H2O -> Glycerophosphoglycerol + H+ + tetradecanoate (n-C14:0)  (cytosol)
   Genes: ERR1204054.contigs.RAST.CDS.898

107. Lysophospholipase L2 (2-acylglycerophosphoglycerol, n-C14:1), EC 3.1.1.5
   2-Acyl-sn-glycero-3-phosphoglycerol (n-C14:1) + H2O -> Glycerophosphoglycerol + H+ + tetradecenoate (n-C14:1)  (cytosol)
   Genes: ERR1204054.contigs.RAST.CDS.898

108. Lysophospholipase L2 (2-acylglycerophosphoglycerol, n-C16:0), EC 3.1.1.5
   2-Acyl-sn-glycero-3-phosphoglycerol (n-C16:0) + H2O -> Glycerophosphoglycerol + H+ + Hexadecanoate (n-C16:0)  (cytosol)
   Genes: ERR1204054.contigs.RAST.CDS.898

109. Lysophospholipase L2 (2-acylglycerophosphoglycerol, n-C16:1), EC 3.1.1.5
   2-Acyl-sn-glycero-3-phosphoglycerol (n-C16:1) + H2O -> Glycerophosphoglycerol + H+ + Hexadecenoate (n-C16:1)  (cytosol)
   Genes: ERR1204054.contigs.RAST.CDS.898

110. Lysophospholipase L2 (2-acylglycerophosphoglycerol, n-C18:0), EC 3.1.1.5
   2-Acyl-sn-glycero-3-phosphoglycerol (n-C18:0) + H2O -> Glycerophosphoglycerol + H+ + octadecanoate (n-C18:0)  (cytosol)
   Genes: ERR1204054.contigs.RAST.CDS.898

111. Lysophospholipase L2 (2-acylglycerophosphoglycerol, n-C18:1), EC 3.1.1.5
   2-Acyl-sn-glycero-3-phosphoglycerol (n-C18:1) + H2O -> Glycerophosphoglycerol + H+ + octadecenoate (n-C18:1)  (cytosol)
   Genes: ERR1204054.contigs.RAST.CDS.898

Subsystem: Glycerophospholipid metabolism